CDP-diacylglycerol degradation in Cupriavidus agavae

Class: Phospholipid metabolism. Proteins placed by automatic annotation (unreviewed entries).

Sub-pathway: phosphatidate from CDP-diacylglycerol
Step 1 of 1: CDP-diacylglycerol diphosphatase (EC 3.6.1.26). Genes: EV147_3307 (A0A4Q7RSH4)
  a CDP-1,2-diacyl-sn-glycerol + H2O = a 1,2-diacyl-sn-glycero-3-phosphate + CMP + 2 H(+) [RHEA:15221]
